Galactose metabolism in Nocardioides luteus BAFB
Subsystem of EMBL GEMs Nocardioides luteus BAFB, a genome-scale metabolic model of Nocardioides luteus BAFB. It holds 4 reactions and 2 genes.
The model file names no subsystems; reactions are grouped by the subsystem or pathway that their identifiers have in BiGG, VMH, KEGG or MetaCyc, so a group may be only a fragment of its pathway.

1. Galactose 1 phosphate uridylyltransferase, EC 2.7.7.64
   Alpha-D-Galactose 1-phosphate + H+ + UTP <=> Diphosphate + UDPgalactose  (cytosol)
   Genes: WP_045551919.1

2. Raffinose galactohydrolase, EC 3.2.1.22
   H2O + Raffinose => D-Galactose + Sucrose  (cytosol)
   Genes: WP_045546867.1

3. Beta-glucuronidase (tryptophanyl)
   H2O + Tryptophanyl-beta-D-glucuronide => D-Glucuronate + H+ + L-Tryptophan  (cytosol)

4. Glucuronosyltransferase (tryptophanyl)
   L-Tryptophan + UDP-D-glucuronate <=> UDP + Tryptophanyl-beta-D-glucuronide  (cytosol)

Genes: WP_045551919.1, WP_045546867.1